A KEGG organism pathway
Organism: Sodalis praecaptivus (Prokaryotes > Bacteria > Enterobacteria > Sodalis)
The steps and any description are KEGG's general ones. This genome's genes are matched to them by orthology.

[Genes]
recJ (Sant_0790): SsDNA exonuclease [K07462; EC 3.1.-.-]
ssb (Sant_3860): Single-strand DNA-binding protein [K03111]
recF (Sant_0079): DNA replication and repair protein [K03629]
recO (Sant_1100): DNA repair protein [K03584]
recR (Sant_2973): Recombination protein [K06187]
recA (Sant_3227): DNA recombinase A [K03553]
polA (Sant_4082): DNA polymerase I [K02335; EC 2.7.7.7]
ruvA (Sant_1686): Holliday junction DNA helicase motor protein [K03550]
ruvB (Sant_1687): Holliday junction DNA helicase B [K03551; EC 5.6.2.4]
ruvC (Sant_1685): Holliday junction resolvase [K01159; EC 3.1.21.10]
recG (Sant_4065): ATP-dependent DNA helicase [K03655; EC 5.6.2.4]
recB (Sant_0862): Exodeoxyribonuclease V beta subunit [K03582; EC 3.1.11.5]
recC (Sant_0860): Exonuclease V gamma subunit [K03583; EC 3.1.11.5]
recD (Sant_0863): DNA helicase/exodeoxyribonuclease V subunit alpha [K03581; EC 3.1.11.5]
dnaE (Sant_0911): DNA polymerase III, subunit alpha [K02337; EC 2.7.7.7]
dnaN (Sant_0078): DNA polymerase III beta-subunit [K02338; EC 2.7.7.7]
dnaX (Sant_2975): DNA polymerase III subunits gamma and tau [K02343; EC 2.7.7.7]
holA (Sant_2821): DNA polymerase III subunit delta [K02340; EC 2.7.7.7]
holB (Sant_2472): DNA polymerase III, delta prime subunit [K02341; EC 2.7.7.7]
dnaQ (Sant_3157): DNA polymerase III subunit epsilon [K02342; EC 2.7.7.7]
holE (Sant_1706): DNA polymerase III subunit theta [K02345; EC 2.7.7.7]
holC (Sant_3825): DNA polymerase III subunit chi [K02339; EC 2.7.7.7]
holD (Sant_3434): DNA polymerase III subunit psi [K02344; EC 2.7.7.7]
priA (Sant_3966): Primosome assembly protein [K04066; EC 5.6.2.4]
priB (Sant_3493): Primosomal replication protein N [K02686]
priC (Sant_2977): Primosomal replication protein N [K04067]

The pathway described above: Homologous recombination - Sodalis praecaptivus
KEGG pathway sod03440
Class: Genetic Information Processing > Replication and repair
